Pathway: Histidine metabolism - Apaloderma vittatum (bar-tailed trogon)
KEGG pathway avit00340
Organism: Apaloderma vittatum (bar-tailed trogon) (Eukaryotes > Animals > Birds > other Telluraves)
Derived from the reference map by orthology, which does not show that the pathway is active here.
Only part of this genome's gene assignments is listed here.
Class: Metabolism > Amino acid metabolism

Histidine degradation, histidine => N-formiminoglutamate => glutamate (module M00045, complete in this genome)
(1) L-Histidine => Urocanate. L-Histidine <=> Urocanate + Ammonia (R01168, EC 4.3.1.3). Catalysed by histidine ammonia-lyase: HAL (104267136).
(2) Urocanate => 4-Imidazolone-5-propanoate. 4-Imidazolone-5-propanoate <=> Urocanate + H2O (R02914, EC 4.2.1.49). Catalysed by urocanate hydratase: UROC1 (104275477).
(3) 4-Imidazolone-5-propanoate => N-Formimino-L-glutamate. 4-Imidazolone-5-propanoate + H2O <=> N-Formimino-L-glutamate (R02288, EC 3.5.2.7). Catalysed by imidazolonepropionase: AMDHD1 (104267462).
(4) N-Formimino-L-glutamate => N-Formyl-L-glutamate. Reaction R02286.
(5) N-Formyl-L-glutamate => L-Glutamate. Reaction R00525.
Alternative to steps 4-5: N-Formimino-L-glutamate <=> L-Glutamate. 5-Formiminotetrahydrofolate + L-Glutamate <=> Tetrahydrofolate + N-Formimino-L-glutamate (R02287, EC 2.1.2.5). Catalysed by glutamate formiminotransferase / formiminotetrahydrofolate cyclodeaminase: FTCD (104266966).

Further reactions
beta-Alanyl-N(pi)-methyl-L-histidine => N(pi)-Methyl-L-histidine. beta-Alanyl-N(pi)-methyl-L-histidine + H2O <=> beta-Alanine + N(pi)-Methyl-L-histidine (R03288, EC 3.4.13.20). Catalysed by beta-Ala-His dipeptidase: CNDP1 (104273769).
Imidazole-4-acetaldehyde => Imidazole-4-acetate. Imidazole-4-acetaldehyde + NAD+ + H2O <=> Imidazole-4-acetate + NADH + H+ (R04065, EC 1.2.1.3). Catalysed by aldehyde dehydrogenase (NAD+): ALDH2 (104268031), ALDH3A2 (104270959); aldehyde dehydrogenase family 9 member A1: ALDH9A1 (104270405); aldehyde dehydrogenase family 7 member A1: ALDH7A1 (104268179).
N-Formyl-L-aspartate => L-Aspartate. N-Formyl-L-aspartate + H2O <=> Formate + L-Aspartate (R00526, EC 3.5.1.15). Catalysed by aspartoacylase: ASPA (104280283).
Carnosine => L-Histidine. Carnosine + H2O <=> beta-Alanine + L-Histidine (R01166, EC 3.4.13.18, 3.4.13.20). Catalysed by beta-Ala-His dipeptidase: CNDP1; cytosolic nonspecific dipeptidase: CNDP2 (104273767).
L-Histidine => Histamine. L-Histidine <=> Histamine + CO2 (R01167, EC 4.1.1.22). Catalysed by histidine decarboxylase: HDC (104275848).
Histamine => N-Methylhistamine. S-Adenosyl-L-methionine + Histamine <=> S-Adenosyl-L-homocysteine + N-Methylhistamine (R02155, EC 2.1.1.8). Catalysed by histamine N-methyltransferase: 104273077.
N-Methylhistamine => Methylimidazole acetaldehyde. N-Methylhistamine + H2O + Oxygen <=> Methylimidazole acetaldehyde + Ammonia + Hydrogen peroxide (R04674, EC 1.4.3.4). Catalysed by monoamine oxidase: 104270455.
Methylimidazole acetaldehyde => Methylimidazoleacetic acid. Methylimidazole acetaldehyde + NAD+ + H2O <=> Methylimidazoleacetic acid + NADH + H+ (R04996, EC 1.2.1.5). Catalysed by aldehyde dehydrogenase (NAD(P)+): 104272340.
Carnosine => beta-Alanyl-N(pi)-methyl-L-histidine. S-Adenosyl-L-methionine + Carnosine <=> S-Adenosyl-L-homocysteine + beta-Alanyl-N(pi)-methyl-L-histidine (R02144, EC 2.1.1.22). Catalysed by carnosine N-methyltransferase: CARNMT1 (104268438); carnosine N-methyltransferase: 104273078.

Modules complete in this genome
Histidine degradation, histidine => N-formiminoglutamate => glutamate (M00045)
